Pathway: Pentose phosphate pathway - Kazachstania africana
KEGG pathway kaf00030
Organism: Kazachstania africana (Eukaryotes > Fungi > Ascomycetes > Saccharomycetes)
Derived from the reference map by orthology, which does not show that the pathway is active here.
Class: Metabolism > Carbohydrate metabolism

The pentose phosphate pathway is a process of glucose turnover that produces NADPH as reducing equivalents and pentoses as essential parts of nucleotides. There are two different phases in the pathway. One is irreversible oxidative phase in which glucose-6P is converted to ribulose-5P by oxidative decarboxylation, and NADPH is generated. The other is reversible non-oxidative phase in which phosphorylated sugars are interconverted to generate xylulose-5P, ribulose-5P, and ribose-5P. Phosphoribosyl pyrophosphate (PRPP) formed from ribose-5P is an activated compound used in the biosynthesis of histidine and purine/pyrimidine nucleotides. This pathway map also shows the Entner-Doudoroff pathway where 6-P-gluconate is dehydrated and then cleaved into pyruvate and glyceraldehyde-3P.

## Pentose phosphate pathway (Pentose phosphate cycle) (module M00004, complete in this genome)
(1) beta-D-Glucose 6-phosphate => D-Glucono-1,5-lactone 6-phosphate. beta-D-Glucose 6-phosphate + NADP+ <=> D-Glucono-1,5-lactone 6-phosphate + NADPH + H+ (R02736, EC 1.1.1.363, 1.1.1.49). Catalysed by glucose-6-phosphate 1-dehydrogenase: KAFR0A08070 (KAFR_0A08070), KAFR0C04120 (KAFR_0C04120). Alternatively: beta-D-Glucose 6-phosphate + NAD+ <=> D-Glucono-1,5-lactone 6-phosphate + NADH + H+ (R10907, EC 1.1.1.363). Catalysed by glucose-6-phosphate 1-dehydrogenase: KAFR0A08070, KAFR0C04120.
(2) D-Glucono-1,5-lactone 6-phosphate => 6-Phospho-D-gluconate. D-Glucono-1,5-lactone 6-phosphate + H2O <=> 6-Phospho-D-gluconate (R02035, EC 3.1.1.31). Catalysed by 6-phosphogluconolactonase: KAFR0B04400 (KAFR_0B04400), KAFR0C04630 (KAFR_0C04630), KAFR0E02210 (KAFR_0E02210), KAFR0F04330 (KAFR_0F04330).
(3) 6-Phospho-D-gluconate => D-Ribulose 5-phosphate. 6-Phospho-D-gluconate + NADP+ <=> D-Ribulose 5-phosphate + CO2 + NADPH + H+ (R01528, EC 1.1.1.44). Catalysed by 6-phosphogluconate dehydrogenase: KAFR0B01610 (KAFR_0B01610), KAFR0B04490 (KAFR_0B04490). Alternatively: 6-Phospho-D-gluconate + NAD+ <=> D-Ribulose 5-phosphate + CO2 + NADH + H+ (R10221, EC 1.1.1.343). Catalysed by 6-phosphogluconate dehydrogenase: KAFR0B01610, KAFR0B04490.
(4) D-Ribulose 5-phosphate <=> D-Xylulose 5-phosphate (R01529, EC 5.1.3.1). Catalysed by ribulose-phosphate 3-epimerase: KAFR0G01730 (KAFR_0G01730).
(5) From the product of step 3: D-Ribulose 5-phosphate <=> D-Ribose 5-phosphate. D-Ribose 5-phosphate <=> D-Ribulose 5-phosphate (R01056, EC 5.3.1.6). Catalysed by ribose 5-phosphate isomerase A: KAFR0J01910 (KAFR_0J01910).
(6) D-Ribose 5-phosphate + D-Xylulose 5-phosphate <=> Sedoheptulose 7-phosphate + D-Glyceraldehyde 3-phosphate. Sedoheptulose 7-phosphate + D-Glyceraldehyde 3-phosphate <=> D-Ribose 5-phosphate + D-Xylulose 5-phosphate (R01641, EC 2.2.1.1). Catalysed by transketolase: KAFR0D02620 (KAFR_0D02620), KAFR0H00840 (KAFR_0H00840).
(7) Sedoheptulose 7-phosphate + D-Glyceraldehyde 3-phosphate <=> D-Erythrose 4-phosphate + D-Fructose 6-phosphate (R08575, EC 2.2.1.2). Catalysed by transaldolase: KAFR0A06290 (KAFR_0A06290), KAFR0F03930 (KAFR_0F03930).
(8) D-Erythrose 4-phosphate + D-Xylulose 5-phosphate <=> D-Fructose 6-phosphate + D-Glyceraldehyde 3-phosphate. D-Fructose 6-phosphate + D-Glyceraldehyde 3-phosphate <=> D-Erythrose 4-phosphate + D-Xylulose 5-phosphate (R01067, EC 2.2.1.1). Catalysed by transketolase: KAFR0D02620, KAFR0H00840.
(9) D-Fructose 6-phosphate <=> alpha-D-Glucose 6-phosphate. alpha-D-Glucose 6-phosphate <=> D-Fructose 6-phosphate (R13199, EC 5.3.1.9). Catalysed by glucose-6-phosphate isomerase: KAFR0I00850 (KAFR_0I00850).
(10) alpha-D-Glucose 6-phosphate <=> beta-D-Glucose 6-phosphate (R02739, EC 5.3.1.9). Catalysed by glucose-6-phosphate isomerase: KAFR0I00850.

## Formaldehyde assimilation, ribulose monophosphate pathway (module M00345, partly present)
(1) D-Ribulose 5-phosphate + Formaldehyde <=> D-arabino-Hex-3-ulose 6-phosphate. Reaction R05338. No gene is listed for this step.
(2) D-arabino-Hex-3-ulose 6-phosphate <=> D-Fructose 6-phosphate. Reaction R05339. No gene is listed for this step.
(3) D-Fructose 6-phosphate => D-Fructose 1,6-bisphosphate. ATP + D-Fructose 6-phosphate <=> ADP + D-Fructose 1,6-bisphosphate (R00756, EC 2.7.1.11). Catalysed by 6-phosphofructokinase 1: KAFR0B04340 (KAFR_0B04340), KAFR0F00880 (KAFR_0F00880), KAFR0J02420 (KAFR_0J02420).
(4) D-Fructose 1,6-bisphosphate <=> D-Glyceraldehyde 3-phosphate. D-Fructose 1,6-bisphosphate <=> Glycerone phosphate + D-Glyceraldehyde 3-phosphate (R01068, EC 4.1.2.13). Catalysed by fructose-bisphosphate aldolase, class II: KAFR0I01690 (KAFR_0I01690).

## Further reactions
* D-Ribose 5-phosphate <=> 5-Phospho-alpha-D-ribose 1-diphosphate. ATP + D-Ribose 5-phosphate <=> AMP + 5-Phospho-alpha-D-ribose 1-diphosphate (R01049, EC 2.7.6.1). Catalysed by ribose-phosphate pyrophosphokinase: KAFR0A02000 (KAFR_0A02000), KAFR0C01010 (KAFR_0C01010), KAFR0G03350 (KAFR_0G03350), KAFR0K01820 (KAFR_0K01820), KAFR0L01740 (KAFR_0L01740).
* D-Fructose 1,6-bisphosphate => D-Fructose 6-phosphate. D-Fructose 1,6-bisphosphate + H2O <=> D-Fructose 6-phosphate + Orthophosphate (R00762, EC 3.1.3.11). Catalysed by fructose-1,6-bisphosphatase I: KAFR0A06100 (KAFR_0A06100).
* alpha-D-Glucose 6-phosphate <=> beta-D-Fructose 6-phosphate (R02740, EC 5.3.1.9). Catalysed by glucose-6-phosphate isomerase: KAFR0I00850.
* D-Gluconic acid => 6-Phospho-D-gluconate. ATP + D-Gluconic acid <=> ADP + 6-Phospho-D-gluconate (R01737, EC 2.7.1.12). Catalysed by gluconokinase: KAFR0E02860 (KAFR_0E02860).
* D-Ribose <=> D-Ribose 5-phosphate. ATP + D-Ribose <=> ADP + D-Ribose 5-phosphate (R01051, EC 2.7.1.15). Catalysed by ribokinase: KAFR0G00220 (KAFR_0G00220).
* alpha-D-Ribose 1-phosphate <=> D-Ribose 5-phosphate (R01057, EC 5.4.2.2). Catalysed by phosphoglucomutase: KAFR0B03920 (KAFR_0B03920), KAFR0D03010 (KAFR_0D03010).
* Deoxyribose <=> 2-Deoxy-D-ribose 5-phosphate. 2-Deoxy-D-ribose 5-phosphate + ADP <=> Deoxyribose + ATP (R02750, EC 2.7.1.15). Catalysed by ribokinase: KAFR0G00220.

## Modules complete in this genome
* Pentose phosphate pathway (Pentose phosphate cycle) (M00004)
* PRPP biosynthesis, ribose-5P => PRPP (M00005)
* Pentose phosphate pathway, oxidative phase, glucose-6P => ribulose-5P (M00006)
* Pentose phosphate pathway, non-oxidative phase, fructose-6P => ribose-5P (M00007)
